EMBL GEMs Conchiformibius kuhniae DSM 17694: Glycine and Serine Metabolism
Organism: Conchiformibius kuhniae DSM 17694
10 reactions and 9 genes.
The model file names no subsystems; reactions are grouped by the subsystem or pathway that their identifiers have in BiGG, VMH, KEGG or MetaCyc, so a group may be only a fragment of its pathway.

reaction | equation | compartment | EC | gene rule | PMID
Alanine glyoxylate aminotransferase  irreversible | L-Alanine + Glyoxylate ⇌ Glycine + Pyruvate | cytosol | 2.6.1.44 | WP_034335205.1 | -
Glycine hydroxymethyltransferase, reversible | L-Serine + 5,6,7,8-Tetrahydrofolate ⇌ Glycine + H2O + 5,10-Methylenetetrahydrofolate | cytosol | 2.1.2.1 | WP_027009527.1 | -
D-serine dehydrogenase | NADP+ + D-Serine ⇌ 2-Aminomalonate semialdehyde + H+ + NADPH | cytosol | - | WP_027009917.1 | -
L-serine dehydrogenase | NADP+ + L-Serine ⇌ 2-Aminomalonate semialdehyde + H+ + NADPH | cytosol | 1.1.1.276 | WP_027009917.1 | -
Glycerate kinase | ATP + (R)-Glycerate → D-Glycerate 2-phosphate + ADP + H+ | cytosol | 2.7.1.31 | - | -
Phosphoglycerate dehydrogenase | 3-Phospho-D-glycerate + NAD+ → 3-Phosphohydroxypyruvate + H+ + NADH | cytosol | 1.1.1.95 | - | -
Phosphoserine transaminase | 3-Phosphohydroxypyruvate + L-Glutamate → 2-Oxoglutarate + O-Phospho-L-serine | cytosol | 2.6.1.52 | WP_027010071.1 | -
Phosphoserine phosphatase (L-serine) | H2O + O-Phospho-L-serine → Phosphate + L-Serine | cytosol | 3.1.3.3 | WP_027009299.1 or WP_027009537.1 or WP_027009717.1 | -
L-serine deaminase | L-Serine → Ammonium + Pyruvate | cytosol | 4.3.1.19 | WP_027009106.1 or WP_027009948.1 | -
L-threonine dehydrogenase | NAD+ + L-Threonine → L-2-Amino-3-oxobutanoate + H+ + NADH | cytosol | 1.1.1.103 | - | -

Genes: WP_034335205.1, WP_027009917.1, WP_027009527.1, WP_027010071.1, WP_027009299.1, WP_027009537.1, WP_027009717.1, WP_027009106.1, WP_027009948.1